Organism: Rattus norvegicus
Category: Metabolite Pathway / Disease
Propagated by homology from SMP0000371

Description
Congenital Lipoid Adrenal Hyperplasia (CLA),also called steroid 20-22 desmolase deficiency and lipoid CAH, is an autosomal recessive disorder and caused by a defective cholesterol side-chain cleavage enzyme. Cholesterol side-chain cleavage enzyme catalyzes the conversion of cholesterol into 20α-Hydroxycholesterol which is also a substrate of cholesterol side-chain cleavage enzyme. This disorder is characterized by a large accumulation of cholesterol in the mitochondrial. Symptoms of the disorder is not clear. Extra glucocorticoid and mineral replacement could be the potential treatments.

Proteins
Reduced adrenal ferredoxin; Oxidized adrenal ferredoxin; Corticosteroid 11-beta-dehydrogenase isozyme 1 (Hsd11b1, Q6LDH6); Cytochrome P450 11B3, mitochondrial (Cyp11b3, P30100); Steroid 21-hydroxylase (Cyp21, Q64562); Steroid 17-alpha-hydroxylase/17,20 lyase (Cyp17a1, Q6LAE5); 3 beta-hydroxysteroid dehydrogenase type 5; Cholesterol side-chain cleavage enzyme, mitochondrial (Cyp11a1, Q6LDR9); Corticosteroid 11-beta-dehydrogenase isozyme 2 (Hsd11b2, P50233); 3-alpha-hydroxysteroid dehydrogenase (Akr1c9, Q6LDE7); 3-oxo-5-beta-steroid 4-dehydrogenase (Akr1d1, P31210)

Metabolites
11-Dehydrocorticosterone; 11b,17a,21-Trihydroxypreg-nenolone; 11b,21-Dihydroxy-3,20-oxo-5b-pregnan-18-al; 11b,21-Dihydroxy-5b-pregnane-3,20-dione; 11b-Hydroxyprogesterone; 17-Hydroxyprogesterone; 17a,20a-Dihydroxycholesterol; 17a,21-Dihydroxy-5b-pregnane-3,11,20-trione; 17a-Hydroxypregnenolone; 17α,21-Dihydroxypregnenolone; 18-Hydroxycorticosterone; 20a,22b-Dihydroxycholesterol; 20α-Hydroxycholesterol; 21-Deoxycortisol; 21-Hydroxy-5b-pregnane-3,11,20-trione; 21-Hydroxypregnenolone; 22b-Hydroxycholesterol; 3a,11b,21-Trihydroxy-20-oxo-5b-pregnan-18-al; 3a,21-Dihydroxy-5b-pregnane-11,20-dione; 3a-Hydroxy-5b-pregnane-20-one; 4-Methylpentanal; 5a-Pregnane-3,20-dione; Acceptor; Aldosterone; Cholesterol; Cortexolone; Corticosterone; Cortisol; Cortisone; Deoxycorticosterone; Dihydrocortisol; Hydrogen Ion; NAD; NADH; NADP; NADPH; Oxygen; Pregnenolone; Progesterone; Reduced acceptor; Tetrahydrocorticosterone; Tetrahydrocortisol; Tetrahydrocortisone; Water

Steps
1. Reduced adrenal ferredoxin + Cholesterol + Hydrogen Ion + Oxygen => Water + Oxidized adrenal ferredoxin + 22b-Hydroxycholesterol; catalysed by Cholesterol side-chain cleavage enzyme, mitochondrial (Cyp11a1); EC 1.14.15.6; in Mitochondrion
2. Reduced adrenal ferredoxin + Hydrogen Ion + 22b-Hydroxycholesterol + Oxygen => Water + Oxidized adrenal ferredoxin + 20a,22b-Dihydroxycholesterol; catalysed by Cholesterol side-chain cleavage enzyme, mitochondrial (Cyp11a1); EC 1.14.15.6; in Mitochondrion
3. 2 Reduced adrenal ferredoxin + 2 Hydrogen Ion + 20a,22b-Dihydroxycholesterol + Oxygen => Pregnenolone + 2 Water + 2 Oxidized adrenal ferredoxin + 4-Methylpentanal; catalysed by Cholesterol side-chain cleavage enzyme, mitochondrial (Cyp11a1); EC 1.14.15.6; in Mitochondrion
4. Pregnenolone + NAD => NADH + Progesterone + Hydrogen Ion; catalysed by 3 beta-hydroxysteroid dehydrogenase type 5; in Endoplasmic Reticulum Membrane
5. Transport: Progesterone [Endoplasmic Reticulum] => Progesterone [Cytoplasm]
6. Reduced adrenal ferredoxin + Progesterone + Oxygen => 11b-Hydroxyprogesterone + Water + Oxidized adrenal ferredoxin; catalysed by Cytochrome P450 11B3, mitochondrial (Cyp11b3); in Mitochondrion
7. Hydrogen Ion + NADPH + Progesterone <=> 5a-Pregnane-3,20-dione + NADP; catalysed by 3-oxo-5-beta-steroid 4-dehydrogenase (Akr1d1); EC 1.3.1.3; in Cytoplasm
8. Reduced adrenal ferredoxin + Cholesterol + Hydrogen Ion + Oxygen => Water + Oxidized adrenal ferredoxin + 20α-Hydroxycholesterol; catalysed by Cholesterol side-chain cleavage enzyme, mitochondrial (Cyp11a1); EC 1.14.15.6; in Mitochondrion
9. 20α-Hydroxycholesterol + Reduced adrenal ferredoxin + Hydrogen Ion + Oxygen => Water + Oxidized adrenal ferredoxin + 20a,22b-Dihydroxycholesterol; catalysed by Cholesterol side-chain cleavage enzyme, mitochondrial (Cyp11a1); EC 1.14.15.6; in Mitochondrion
10. 20α-Hydroxycholesterol + NADPH + Hydrogen Ion + Oxygen => Water + 17a,20a-Dihydroxycholesterol + NADP; catalysed by Steroid 17-alpha-hydroxylase/17,20 lyase (Cyp17a1); in Mitochondrion
11. Reduced adrenal ferredoxin + Hydrogen Ion + 17a,20a-Dihydroxycholesterol + Oxygen => Water + Oxidized adrenal ferredoxin + 4-Methylpentanal + 17a-Hydroxypregnenolone; catalysed by Cholesterol side-chain cleavage enzyme, mitochondrial (Cyp11a1); EC 1.14.15.6; in Mitochondrion
12. NAD + 17a-Hydroxypregnenolone => NADH + 17-Hydroxyprogesterone + Hydrogen Ion; catalysed by 3 beta-hydroxysteroid dehydrogenase type 5; in Endoplasmic Reticulum Membrane
13. Reduced adrenal ferredoxin + 17-Hydroxyprogesterone + Oxygen => Water + Oxidized adrenal ferredoxin + 21-Deoxycortisol; catalysed by Cytochrome P450 11B3, mitochondrial (Cyp11b3); EC 1.14.15.4; in Mitochondrion
14. Oxygen + NADPH + 17a-Hydroxypregnenolone + Hydrogen Ion <=> Water + 17α,21-Dihydroxypregnenolone + NADP; catalysed by Steroid 21-hydroxylase (Cyp21); EC 1.14.99.10; in Endoplasmic Reticulum Membrane
15. NAD + 17α,21-Dihydroxypregnenolone => NADH + Cortexolone + Hydrogen Ion; catalysed by 3 beta-hydroxysteroid dehydrogenase type 5; in Endoplasmic Reticulum Membrane
16. Cortexolone + Reduced adrenal ferredoxin + Oxygen => Cortisol + Water + Oxidized adrenal ferredoxin; catalysed by Cytochrome P450 11B3, mitochondrial (Cyp11b3); EC 1.14.15.4; in Mitochondrion
17. Cortisol + NADP => Cortisone + NADPH + Hydrogen Ion; catalysed by Corticosteroid 11-beta-dehydrogenase isozyme 2 (Hsd11b2); EC 1.1.1.-; in Endoplasmic Reticulum Membrane
18. NADH + Cortisol + Hydrogen Ion <=> NAD + 11b,17a,21-Trihydroxypreg-nenolone; catalysed by 3 beta-hydroxysteroid dehydrogenase type 5; in Endoplasmic Reticulum Membrane
19. Reduced adrenal ferredoxin + 17α,21-Dihydroxypregnenolone + Oxygen => Water + Oxidized adrenal ferredoxin + 11b,17a,21-Trihydroxypreg-nenolone; catalysed by Cytochrome P450 11B3, mitochondrial (Cyp11b3); EC 1.14.15.4; in Mitochondrion
20. Tetrahydrocortisone + NADP <=> Hydrogen Ion + 17a,21-Dihydroxy-5b-pregnane-3,11,20-trione + NADPH; catalysed by 3-alpha-hydroxysteroid dehydrogenase (Akr1c9); in Cytoplasm
21. 17a,21-Dihydroxy-5b-pregnane-3,11,20-trione + NADP <=> Hydrogen Ion + Cortisone + NADPH; catalysed by 3-oxo-5-beta-steroid 4-dehydrogenase (Akr1d1); EC 1.3.1.3; in Cytoplasm
22. Tetrahydrocortisol + NADP <=> Hydrogen Ion + Dihydrocortisol + NADPH; catalysed by 3-alpha-hydroxysteroid dehydrogenase (Akr1c9); in Cytoplasm
23. Dihydrocortisol + NADP <=> Hydrogen Ion + Cortisol + NADPH; catalysed by 3-oxo-5-beta-steroid 4-dehydrogenase (Akr1d1); EC 1.3.1.3; in Cytoplasm
24. 3a-Hydroxy-5b-pregnane-20-one + NADP <=> Hydrogen Ion + 5a-Pregnane-3,20-dione + NADPH; catalysed by 3-alpha-hydroxysteroid dehydrogenase (Akr1c9); in Cytoplasm
25. 11b,21-Dihydroxy-3,20-oxo-5b-pregnan-18-al + NADPH => 3a,11b,21-Trihydroxy-20-oxo-5b-pregnan-18-al + NADP; catalysed by 3-alpha-hydroxysteroid dehydrogenase (Akr1c9); in Cytoplasm
26. 11b,21-Dihydroxy-3,20-oxo-5b-pregnan-18-al + NADP => Aldosterone + NADPH; catalysed by 3-oxo-5-beta-steroid 4-dehydrogenase (Akr1d1); EC 1.3.1.3; in Cytoplasm
27. Tetrahydrocorticosterone + NADP <=> 11b,21-Dihydroxy-5b-pregnane-3,20-dione + NADPH; catalysed by 3-alpha-hydroxysteroid dehydrogenase (Akr1c9); in Cytoplasm
28. Tetrahydrocorticosterone + NADP => 3a,21-Dihydroxy-5b-pregnane-11,20-dione + NADPH + Hydrogen Ion; catalysed by Corticosteroid 11-beta-dehydrogenase isozyme 1 (Hsd11b1); EC 1.1.1.146; in Endoplasmic Reticulum Membrane
29. 3a,21-Dihydroxy-5b-pregnane-11,20-dione + NADP => 21-Hydroxy-5b-pregnane-3,11,20-trione + Hydrogen Ion + NADPH; catalysed by 3-alpha-hydroxysteroid dehydrogenase (Akr1c9); in Cytoplasm
30. Water + 21-Deoxycortisol + Acceptor => Oxygen + Reduced acceptor + 11b-Hydroxyprogesterone; catalysed by Steroid 17-alpha-hydroxylase/17,20 lyase (Cyp17a1); in Endoplasmic Reticulum Membrane
31. Oxygen + Pregnenolone + Reduced acceptor => Water + Acceptor + 21-Hydroxypregnenolone; catalysed by Steroid 21-hydroxylase (Cyp21); EC 1.14.99.10; in Endoplasmic Reticulum Membrane
32. NAD + 21-Hydroxypregnenolone => NADH + Deoxycorticosterone + Hydrogen Ion; catalysed by 3 beta-hydroxysteroid dehydrogenase type 5; in Endoplasmic Reticulum Membrane
33. Reduced adrenal ferredoxin + Deoxycorticosterone + Oxygen => Water + Oxidized adrenal ferredoxin + Corticosterone; catalysed by Cytochrome P450 11B3, mitochondrial (Cyp11b3); EC 1.14.15.4; in Mitochondrion
34. Corticosterone + NADP => 11-Dehydrocorticosterone + NADPH; catalysed by Corticosteroid 11-beta-dehydrogenase isozyme 2 (Hsd11b2); EC 1.1.1.-; in Endoplasmic Reticulum
35. 11-Dehydrocorticosterone => 21-Hydroxy-5b-pregnane-3,11,20-trione; spontaneous; in Cytoplasm
36. Corticosterone => 11b,21-Dihydroxy-5b-pregnane-3,20-dione; spontaneous; in Cytoplasm
37. Reduced adrenal ferredoxin + Oxygen + Corticosterone => Water + Oxidized adrenal ferredoxin + 18-Hydroxycorticosterone; catalysed by Cytochrome P450 11B3, mitochondrial (Cyp11b3); EC 1.14.15.4; in Mitochondrion
38. Reduced adrenal ferredoxin + 18-Hydroxycorticosterone + Oxygen => 2 Water + Oxidized adrenal ferredoxin + Aldosterone; catalysed by Cytochrome P450 11B3, mitochondrial (Cyp11b3); in Mitochondrion
39. Oxygen + Progesterone + Reduced acceptor => Water + 17-Hydroxyprogesterone + Acceptor; catalysed by Steroid 17-alpha-hydroxylase/17,20 lyase (Cyp17a1); in Endoplasmic Reticulum Membrane
40. Oxygen + 17-Hydroxyprogesterone + Reduced acceptor => Water + Acceptor + Cortexolone; catalysed by Steroid 21-hydroxylase (Cyp21); EC 1.14.99.10; in Endoplasmic Reticulum Membrane
41. Oxygen + Pregnenolone + Reduced acceptor => Water + Acceptor + 17a-Hydroxypregnenolone; catalysed by Steroid 17-alpha-hydroxylase/17,20 lyase (Cyp17a1); in Endoplasmic Reticulum Membrane
42. Oxygen + Reduced acceptor + 11b-Hydroxyprogesterone => Water + Corticosterone + Acceptor; catalysed by Steroid 21-hydroxylase (Cyp21); EC 1.14.99.10; in Endoplasmic Reticulum Membrane
43. 21-Deoxycortisol + Oxygen + Reduced acceptor => Water + Acceptor + Cortisol; catalysed by Steroid 21-hydroxylase (Cyp21); EC 1.14.99.10; in Endoplasmic Reticulum Membrane
44. Oxygen + Progesterone + Reduced acceptor => Water + Acceptor + Deoxycorticosterone; catalysed by Steroid 21-hydroxylase (Cyp21); EC 1.14.99.10; in Endoplasmic Reticulum Membrane

Linked pathways
Steroid Biosynthesis (SMP0000023) via Cholesterol

References
PMID 25654062, PMID 1840601, PMID 1714456, PMID 1922097, PMID 1710579, PMID 1789929, PMID 8550030, PMID 2350348, PMID 1562515, PMID 2129527, PMID 2808402, PMID 15489334, PMID 1508221, PMID 9408081, PMID 2786990, PMID 3264499, PMID 7702752

Pathway: Congenital Lipoid Adrenal Hyperplasia (CLAH) or Lipoid CAH (SMP0120690, PW121946)